# Protein modification > phosphorylation > TKL protein kinase superfamily > MLK protein kinase families > protein kinase (MLK-I)

Organism: Populus trichocarpa
Source: MapMan bin assignment (PLAZA 5.0)

Genes assigned to this bin (2):
- LOC7494137 (uncharacterized LOC7494137)
- LOC7497826 (uncharacterized LOC7497826)

Identifier: 18.4.1.31.1
Parent bin: Protein modification > phosphorylation > TKL protein kinase superfamily > MLK protein kinase families
